Fatty acid biosynthesis in Pigmentiphaga humi

Class: Lipid metabolism. Proteins placed by automatic annotation (unreviewed entries).

Member: enoyl-[acyl-carrier-protein] reductase (NADH) (EC 1.3.1.9). Genes: fabI (PIGHUM_02628, A0A3P4B3D3)
  a 2,3-saturated acyl-[ACP] + NAD(+) = a (2E)-enoyl-[ACP] + NADH + H(+) [RHEA:10240]
Member: beta-ketoacyl-[acyl-carrier-protein] synthase III (EC 2.3.1.180). Genes: fabH (PIGHUM_04208, A0A3P4B7U6)
  malonyl-[ACP] + acetyl-CoA + H(+) = 3-oxobutanoyl-[ACP] + CO2 + CoA [RHEA:12080]
Member: 3-hydroxyacyl-[acyl-carrier-protein] dehydratase (EC 4.2.1.59); trans-2-decenoyl-[acyl-carrier-protein] isomerase (EC 5.3.3.14). Genes: fabA (PIGHUM_02336, A0A3P4B1V1)
  a (3R)-hydroxyacyl-[ACP] = a (2E)-enoyl-[ACP] + H2O [RHEA:13097]
  (3R)-hydroxydecanoyl-[ACP] = (2E)-decenoyl-[ACP] + H2O [RHEA:41860]
  (2E)-decenoyl-[ACP] = (3Z)-decenoyl-[ACP] [RHEA:23568]
Member: 3-oxoacyl-[acyl-carrier-protein] reductase (EC 1.1.1.100). Genes: fabG_23 (PIGHUM_04206, A0A3P4B930)
  a (3R)-hydroxyacyl-[ACP] + NADP(+) = a 3-oxoacyl-[ACP] + NADPH + H(+) [RHEA:17397]
Member: beta-ketoacyl-[acyl-carrier-protein] synthase I (EC 2.3.1.41); beta-ketoacyl-[acyl-carrier-protein] synthase II (EC 2.3.1.179). Genes: fabF_3 (PIGHUM_04204, A0A3P4B8S5)
  a fatty acyl-[ACP] + malonyl-[ACP] + H(+) = a 3-oxoacyl-[ACP] + holo-[ACP] + CO2 [RHEA:22836]
  (9Z)-hexadecenoyl-[ACP] + malonyl-[ACP] + H(+) = 3-oxo-(11Z)-octadecenoyl-[ACP] + holo-[ACP] + CO2 [RHEA:55040]
Other members. Genes: accB (PIGHUM_01570, A0A3P4AZM4), acpP (PIGHUM_04205, A0A3P4B749)
